Alanine and Aspartate Metabolism in Porphyromonas crevioricanis ATCC 55563
Subsystem of EMBL GEMs Porphyromonas crevioricanis ATCC 55563, a genome-scale metabolic model of Porphyromonas crevioricanis ATCC 55563. It holds 8 reactions and 6 genes.
The model file names no subsystems; reactions are grouped by the subsystem or pathway that their identifiers have in BiGG, VMH, KEGG or MetaCyc, so a group may be only a fragment of its pathway.

reaction | equation | compartment | EC | gene rule | PMID
ALAR: Alanine racemase | L-Alanine ⇌ D-Alanine | cytosol | 5.1.1.1 | WP_023938016.1 | -
ALATA_L: L-alanine transaminase | 2-Oxoglutarate + L-Alanine ⇌ L-Glutamate + Pyruvate | cytosol | 2.6.1.2 | WP_023938692.1 | -
ASPTA: Aspartate transaminase | 2-Oxoglutarate + L-Aspartate ⇌ L-Glutamate + Oxaloacetate | cytosol | 2.6.1.1 | WP_023938692.1 | -
ASNNpp: L-asparaginase | L-Asparagine + H2O → L-Aspartate + Ammonium | periplasm | 3.5.1.38 | WP_023937874.1 | -
ASNN: L-asparaginase | L-Asparagine + H2O → L-Aspartate + Ammonium | cytosol | 3.5.1.38 | WP_023937874.1 | -
ASNS1: Asparagine synthase (glutamine-hydrolysing) | L-Aspartate + ATP + L-Glutamine + H2O → AMP + L-Asparagine + L-Glutamate + H+ + Diphosphate | cytosol | 6.3.5.4 | WP_036888828.1 | -
ASPO1: L-aspartate oxidase | L-Aspartate + H2O + O2 → Hydrogen peroxide + Ammonium + Oxaloacetate | cytosol | 1.4.3.2 | WP_023936239.1 | -
ASPT: L-aspartase | L-Aspartate → Fumarate + Ammonium | cytosol | 4.3.1.1 | WP_023937138.1 | -